RNA biosynthesis > RNA polymerase II-dependent transcription > transcription elongation > PAF1C transcription initiation and elongation complex > component VIP5/RTF1
Brassica rapa, MapMan bin assignment (PLAZA 5.0)

Identifier: 15.3.5.1.3
Parent bin: RNA biosynthesis > RNA polymerase II-dependent transcription > transcription elongation > PAF1C transcription initiation and elongation complex

Genes assigned to this bin (2):
- BraA01t03113Z
- BraSC39t46172Z
